Organism: Peptostreptococcus porci. Proteins placed by automatic annotation (unreviewed entries).

Sub-pathway: UDP-N-acetyl-alpha-D-glucosamine from N-acetyl-alpha-D-glucosamine 1-phosphate
Step 1 of 1: UDP-N-acetylglucosamine diphosphorylase (EC 2.7.7.23); glucosamine-1-phosphate N-acetyltransferase (EC 2.3.1.157). Genes: glmU (FYJ71_05785, A0A6N7XDQ1)
  N-acetyl-alpha-D-glucosamine 1-phosphate + UTP + H(+) = UDP-N-acetyl-alpha-D-glucosamine + diphosphate [RHEA:13509]
  alpha-D-glucosamine 1-phosphate + acetyl-CoA = N-acetyl-alpha-D-glucosamine 1-phosphate + CoA + H(+) [RHEA:13725]

Pathway: UDP-N-acetyl-alpha-D-glucosamine biosynthesis (nucleotide-sugar biosynthesis) in Peptostreptococcus porci.
